AGORA2 Lactobacillus animalis NP51: Pyrimidine synthesis
Organism: Lactobacillus animalis NP51
23 reactions and 14 genes.
Reactions are grouped by the subsystem they have in other AGORA2 strains.

1. Carbamoyl-Phosphate Synthase (Glutamine-Hydrolysing), EC 6.3.5.5
   2 ATP + L-glutamine + H2O + Bicarbonate => 2 ADP + Carbamoyl phosphate + L-glutamate + 2 H+ + phosphate  (cytoplasm)
   Genes: C0L91_RS02745 and C0L91_RS02750

2. aspartate carbamoyltransferase, EC 2.1.3.2
   L-aspartate + Carbamoyl phosphate => N-Carbamoyl-L-aspartate + H+ + phosphate  (cytoplasm)
   Genes: C0L91_RS02760

3. Dihydroorotase, EC 3.5.2.3
   (S)-dihydroorotate + H2O <=> N-Carbamoyl-L-aspartate + H+  (cytoplasm)
   Genes: C0L91_RS02755

4. CTP Synthase (Glutamine), EC 6.3.4.2
   ATP + L-glutamine + H2O + UTP => ADP + CTP + L-glutamate + 2 H+ + phosphate  (cytoplasm)
   Genes: C0L91_RS04790

5. dihydoorotic acid dehydrogenase (quinone8), EC 1.3.5.2
   (S)-dihydroorotate + Ubiquinone-8 => Orotate + Ubiquinol-8  (cytoplasm)
   Genes: C0L91_RS02740 and unknown gene

6. Orotidine-5-phosphate pyrophosphate phosphoribosyltransferase, EC 2.4.2.10
   Orotate + 5-Phospho-alpha-D-ribose 1-diphosphate => Orotidine 5-phosphate + Diphosphate  (cytoplasm)
   Genes: C0L91_RS02730

7. Orotidine-5-Phosphate Decarboxylase, EC 4.1.1.23
   H+ + Orotidine 5-phosphate => CO2 + UMP  (cytoplasm)
   Genes: C0L91_RS02735

8. dihydroorotic acid (menaquinone-8), EC 1.3.5.2
   (S)-dihydroorotate + Menaquinone 8 => Menaquinol 8 + Orotate  (cytoplasm)
   Genes: unknown gene and C0L91_RS02740

9. Uridine Kinase (ATP:Uridine), EC 2.7.1.213, 2.7.1.48
   ATP + Uridine => ADP + H+ + UMP  (cytoplasm)
   Genes: C0L91_RS01930

10. cytidine kinase (dCTP:Cytidine), EC 2.7.1.48
   Cytidine + dCTP => CMP + dCDP + H+  (cytoplasm)
   Genes: C0L91_RS01930

11. cytidine kinase (dUTP:Cytidine), EC 2.7.1.48
   Cytidine + dUTP => CMP + dUDP + H+  (cytoplasm)
   Genes: C0L91_RS01930

12. cytidine kinase (dATP:Cytidine), EC 2.7.1.48
   Cytidine + dATP => CMP + dADP + H+  (cytoplasm)
   Genes: C0L91_RS01930

13. cytidine kinase (dGTP:Cytidine), EC 2.7.1.48
   Cytidine + dGTP => CMP + dGDP + H+  (cytoplasm)
   Genes: C0L91_RS01930

14. cytidine kinase (dTTP:Cytidine), EC 2.7.1.48
   Cytidine + dTTP => CMP + dTDP + H+  (cytoplasm)
   Genes: C0L91_RS01930

15. uridine kinase (GTP:Uridine), EC 2.7.1.48
   GTP + Uridine => GDP + H+ + UMP  (cytoplasm)
   Genes: C0L91_RS01930

16. uridine kinase (ITP:Uridine), EC 2.7.1.48
   ITP(3-) + Uridine => H+ + IDP(3-) + UMP  (cytoplasm)
   Genes: C0L91_RS01930

17. uridine kinase (UTP:Uridine), EC 2.7.1.48
   Uridine + UTP => H+ + UDP + UMP  (cytoplasm)
   Genes: C0L91_RS01930

18. uridine kinase (dCTP:Uridine), EC 2.7.1.48
   dCTP + Uridine => dCDP + H+ + UMP  (cytoplasm)
   Genes: C0L91_RS01930

19. uridine kinase (dUTP:Uridine), EC 2.7.1.48
   dUTP + Uridine => dUDP + H+ + UMP  (cytoplasm)
   Genes: C0L91_RS01930

20. uridine kinase (dATP:Uridine), EC 2.7.1.48
   dATP + Uridine => dADP + H+ + UMP  (cytoplasm)
   Genes: C0L91_RS01930

21. uridine kinase (dGTP:Uridine), EC 2.7.1.48
   dGTP + Uridine => dGDP + H+ + UMP  (cytoplasm)
   Genes: C0L91_RS01930

22. uridine kinase (dTTP:Uridine), EC 2.7.1.48
   dTTP + Uridine => dTDP + H+ + UMP  (cytoplasm)
   Genes: C0L91_RS01930

23. yUMP synthetase, EC 4.2.1.70
   alpha-D-Ribose 5-phosphate + uracil <=> H2O + Pseudouridine 5-phosphate  (cytoplasm)
   Genes: (C0L91_RS06795 and C0L91_RS03200) or (unknown gene and C0L91_RS06325 and C0L91_RS02410 and unknown gene and C0L91_RS02775 and unknown gene)